Gut microbiome atlas model msp_0149: Biotin metabolism
Organism: unclassified Bacteroides (metagenomic species pangenome msp_0149)
5 reactions.
The model file names no subsystems; reactions are grouped by the subsystem or pathway that their identifiers have in BiGG, VMH, KEGG or MetaCyc, so a group may be only a fragment of its pathway.

reaction | equation | compartment | EC | gene rule | PMID
Biotin:CoA ligase (AMP-forming) | PPi + Biotinyl-5-AMP -> ATP + H+ + BIOT | cytosol | 6.2.1.11, 6.3.4.9, 6.3.4.10, 6.3.4.11, 6.3.4.15 | - | -
7,8-Diaminononanoate:carbon-dioxide cyclo-ligase | ATP + CO2 + 7-8-Diaminononanoate -> ADP + Phosphate + 3 H+ + Dethiobiotin | cytosol | 6.3.3.3 | - | -
6-Carboxyhexanoyl-CoA:L-alanine C-carboxyhexanoyltransferase | L-Alanine + H+ + Pimeloyl-CoA -> CoA + CO2 + 8-Amino-7-oxononanoate | cytosol | 2.3.1.47 | - | -
S-Adenosyl-L-methionine:8-amino-7-oxononanoate aminotransferase | 7-8-Diaminononanoate + S-Adenosyl-4-methylthio-2-oxobutanoate -> S-Adenosyl-L-methionine + 8-Amino-7-oxononanoate | cytosol | 2.6.1.62 | - | -
Biotinyl-5'-AMP:apo-[carboxylase] ligase (AMP-forming) | Biotinyl-5-AMP + Apo-[carboxylase] -> AMP + Holo-[carboxylase] | cytosol | 6.3.4.9, 6.3.4.10, 6.3.4.11, 6.3.4.15 | - | -